Sucrose metabolism in Setaria viridis

Class: Glycan biosynthesis. Proteins placed by automatic annotation (unreviewed entries).

Other members. Genes: SEVIR_9G260400v2 (A0A4U6T0D3), SEVIR_3G426800v2 (A0A4U6VM42), SEVIR_9G528600v2 (A0A4V6D2B4)
